Organism: Oryzias sinensis. Proteins placed by automatic annotation (unreviewed entries).

Sub-pathway: L-methionine from L-homocysteine (MetH route)
Step 1 of 1: methionine synthase (EC 2.1.1.13). Genes: ENSOSIG00000023098.1 (A0A8C8E2Z2)
  (6S)-5-methyl-5,6,7,8-tetrahydrofolate + L-homocysteine = (6S)-5,6,7,8-tetrahydrofolate + L-methionine [RHEA:11172]

Not placed at a step:
Other members. Genes: ENSOSIG00000016323.1 (A0A8C7YPS1), ENSOSIG00000023128.1 (A0A8C7ZZH0), ENSOSIG00000017866.1 (A0A8C8DWZ8)

Pathway: L-methionine biosynthesis via de novo pathway (amino-acid biosynthesis) in Oryzias sinensis.
